Organism: Rattus norvegicus (translated from human by orthology)
Evidence: text mining, prediction, high-throughput screens or automatic expansion of pathway diagrams; not curated as such by hand

Text-mined or predicted regulation:
1. Prkcb (Protein kinase C beta type) acts on [this gene product] [NetworKIN; PMID 17570479]
2. E2f4 regulates transcription of [this gene product] [HTRIdb, PAZAR, DoRothEA confidence D; PMID 17531812]
3. Transcription factors without a cited paper, each regulates transcription of [this gene product]: Bdp1, Polr3a [ENCODE-proximal]; Elk1, F7EYG9, Irf3, Kmt2b, Zfp318 [ReMap, DoRothEA confidence D]; Esr1, Ets1, Fos, Hnf4a, Tfap2c [PAZAR, DoRothEA confidence D]

Target: Psma3
Identifier: P18422
Protein name: Proteasome subunit alpha type-3